Chlorocyclohexane and chlorobenzene degradation - Salinispora tropica
KEGG pathway stp00361
Organism: Salinispora tropica (Prokaryotes > Bacteria > Actinomycetota > Salinispora)
Genes are placed on KEGG's reference pathway by orthology. The organism may not use every step.
Class: Metabolism > Xenobiotics biodegradation and metabolism

Reactions:
* 1,3,4,6-Tetrachloro-1,4-cyclohexadiene => 2,4,5-Trichloro-2,5-cyclohexadiene-1-ol. 1,3,4,6-Tetrachloro-1,4-cyclohexadiene + H2O <=> 2,4,5-Trichloro-2,5-cyclohexadiene-1-ol + Hydrochloric acid (R05369, EC 3.8.1.5). Catalysed by haloalkane dehalogenase: Strop_0665, Strop_2973.
* 2,4,5-Trichloro-2,5-cyclohexadiene-1-ol => 2,5-Dichloro-2,5-cyclohexadiene-1,4-diol. 2,4,5-Trichloro-2,5-cyclohexadiene-1-ol + H2O <=> 2,5-Dichloro-2,5-cyclohexadiene-1,4-diol + Hydrochloric acid (R05370, EC 3.8.1.5). Catalysed by haloalkane dehalogenase: Strop_0665, Strop_2973.
* 2,5-Dichloro-carboxymethylenebut-2-en-4-olide => 2,5-Dichloro-4-oxohex-2-enedioate. 2,5-Dichloro-carboxymethylenebut-2-en-4-olide + H2O <=> 2,5-Dichloro-4-oxohex-2-enedioate (R06835, EC 3.1.1.45). Catalysed by carboxymethylenebutenolidase: Strop_0898.
* cis-2-Chloro-4-carboxymethylenebut-2-en-1,4-olide => 2-Chloromaleylacetate. cis-2-Chloro-4-carboxymethylenebut-2-en-1,4-olide + H2O <=> 2-Chloromaleylacetate (R05511, EC 3.1.1.45). Catalysed by carboxymethylenebutenolidase: Strop_0898.
* trans-4-Carboxymethylenebut-2-en-4-olide => 2-Maleylacetate. trans-4-Carboxymethylenebut-2-en-4-olide + H2O <=> 2-Maleylacetate (R06838, EC 3.1.1.45). Catalysed by carboxymethylenebutenolidase: Strop_0898.
* 2,4-Dichlorophenol => 3,5-Dichlorocatechol. 2,4-Dichlorophenol + Oxygen + NADPH + H+ <=> 3,5-Dichlorocatechol + NADP+ + H2O (R03997, EC 1.14.13.20). Catalysed by 2,4-dichlorophenol 6-monooxygenase: Strop_2185.
* 4-Chlorophenol => 4-Chlorocatechol. 4-Chlorophenol + Oxygen + NADPH + H+ <=> 4-Chlorocatechol + NADP+ + H2O (R05441, EC 1.14.13.20). Catalysed by 2,4-dichlorophenol 6-monooxygenase: Strop_2185.
* cis-4-Carboxymethylenebut-2-en-4-olide => 2-Maleylacetate. cis-4-Carboxymethylenebut-2-en-4-olide + H2O <=> 2-Maleylacetate (R03893, EC 3.1.1.45). Catalysed by carboxymethylenebutenolidase: Strop_0898.
* Protoanemonin => cis-Acetylacrylate. Protoanemonin + H2O <=> cis-Acetylacrylate (R05510, EC 3.1.1.45). Catalysed by carboxymethylenebutenolidase: Strop_0898.
* beta-1,2,3,4,5,6-Hexachlorocyclohexane => beta-2,3,4,5,6-Pentachlorocyclohexanol. beta-1,2,3,4,5,6-Hexachlorocyclohexane + H2O <=> beta-2,3,4,5,6-Pentachlorocyclohexanol + Hydrochloric acid (R07669, EC 3.8.1.5). Catalysed by haloalkane dehalogenase: Strop_0665, Strop_2973.
* beta-2,3,4,5,6-Pentachlorocyclohexanol => beta-2,3,5,6-Tetrachloro-1,4-cyclohexanediol. beta-2,3,4,5,6-Pentachlorocyclohexanol + H2O <=> beta-2,3,5,6-Tetrachloro-1,4-cyclohexanediol + Hydrochloric acid (R07670, EC 3.8.1.5). Catalysed by haloalkane dehalogenase: Strop_0665, Strop_2973.
* 2,3,5-Trichlorodienelactone => 2,3,5-Trichloromaleylacetate. 2,3,5-Trichlorodienelactone + H2O <=> 2,3,5-Trichloromaleylacetate (R09136, EC 3.1.1.45). Catalysed by carboxymethylenebutenolidase: Strop_0898.
